# Protein modification > phosphorylation > protein kinase (ULK)

Organism: Durio zibethinus
Source: MapMan bin assignment (PLAZA 5.0)

Genes assigned to this bin (7):
Duzib114G0543 Duzib138G1250 Duzib151G0672 Duzib133G0040 Duzib128G0746 Duzib264G0842 Duzib093G0679

Identifier: 18.4.17
Parent bin: Protein modification > phosphorylation
